Murein Recycling in Gordonia paraffinivorans NBRC 108238
Subsystem of EMBL GEMs Gordonia paraffinivorans NBRC 108238, a genome-scale metabolic model of Gordonia paraffinivorans NBRC 108238. It holds 10 reactions and 11 genes.
The model file names no subsystems; reactions are grouped by the subsystem or pathway that their identifiers have in BiGG, VMH, KEGG or MetaCyc, so a group may be only a fragment of its pathway.

reaction | equation | compartment | EC | gene rule | PMID
D-alanine-D-alanine dipeptidase | D-Alanyl-D-alanine + H2O => 2 D-Alanine | cytosol | 3.4.13.22 | WP_006900012.1 | -
Murein D,D-endopeptidase (murein4px4p) (periplasm) | H2O + Two disacharide linked murein units, tetrapeptide corsslinked tetrapeptide (A2pm->D-ala) (middle of chain) => Two linked disacharide tetrapeptide murein units (uncrosslinked, middle of chain) | periplasm | - | WP_040527514.1 | -
Murein lytic transglycosylase (murein4p4p) (periplasm) | Two linked disacharide tetrapeptide murein units (uncrosslinked, middle of chain) => 2 N-Acetyl-D-glucosamine(anhydrous)N-Acetylmuramyl-tetrapeptide | periplasm | - | - | -
N-Acetyl-D-glucosamine(anhydrous)N-Acetylmuramyl-tetrapeptide amidase (periplasm) | N-Acetyl-D-glucosamine(anhydrous)N-Acetylmuramyl-tetrapeptide + H2O => L-alanine-D-glutamate-meso-2,6-diaminoheptanedioate-D-alanine + N-Acetyl-D-glucosamine(anhydrous)N-Acetylmuramic acid | periplasm | - | - | -
Murein D,D-endopeptidase (murein5px4p) (periplasm) | H2O + Two disacharide linked murein units, pentapeptide crosslinked tetrapeptide (A2pm->D-ala) (middle of chain) => Two linked disacharide pentapeptide and tetrapeptide murein units (uncrosslinked, middle of chain) | periplasm | - | WP_040527514.1 | -
Murein L,D-endopeptidase (murein5px3p) (periplasm) | H2O + Two disacharide linked murein units, pentapeptide corsslinked tripeptide (A2pm->A2pm) (middle of chain) => Two linked disacharide pentapeptide and tripeptide murein units (uncrosslinked, middle of chain) | periplasm | - | WP_040526243.1 or WP_040527319.1 or E1P53_RS11810 [WP_040527349_1] or WP_040527454.1 | -
Murein lytic transglycosylase (murein4p3p) (periplasm) | Two linked disacharide tetrapeptide and tripeptide murein units (uncrosslinked, middle of chain) => N-Acetyl-D-glucosamine(anhydrous)N-Acetylmuramyl-tripeptide + N-Acetyl-D-glucosamine(anhydrous)N-Acetylmuramyl-tetrapeptide | periplasm | - | - | -
N-Acetyl-D-glucosamine(anhydrous)N-Acetylmuramyl-tripeptide amidase (periplasm) | N-Acetyl-D-glucosamine(anhydrous)N-Acetylmuramyl-tripeptide + H2O => L-alanine-D-glutamate-meso-2,6-diaminoheptanedioate + N-Acetyl-D-glucosamine(anhydrous)N-Acetylmuramic acid | periplasm | - | - | -
Tripeptide (LalaDgluMdap) transport via ABC system (periplasm) | ATP [cytosol] + H2O [cytosol] + L-alanine-D-glutamate-meso-2,6-diaminoheptanedioate [periplasm] => L-alanine-D-glutamate-meso-2,6-diaminoheptanedioate [cytosol] + ADP [cytosol] + H+ [cytosol] + Phosphate [cytosol] | several | - | E1P53_RS13175 [WP_006901364_1] and WP_006902121.1 and WP_006902123.1 and WP_040526173.1 and WP_040527452.1 | -
UDP-N-acetylmuramate:L-alanyl-gamma-D-glutamyl-meso-diaminopimelate ligase | L-alanine-D-glutamate-meso-2,6-diaminoheptanedioate + ATP + UDP-N-acetylmuramate => ADP + H+ + Phosphate + UDP-N-acetylmuramoyl-L-alanyl-D-gamma-glutamyl-meso-2,6-diaminopimelate | cytosol | - | - | -